Pathway: Mismatch repair - Streptomyces clavuligerus
KEGG pathway sclf03430
Organism: Streptomyces clavuligerus (Prokaryotes > Bacteria > Actinomycetota > Streptomyces)
Genes are placed on KEGG's reference pathway by orthology. The organism may not use every step.
Class: Genetic Information Processing > Replication and repair

## Genes
* BB341_10080: ATP-dependent DNA helicase PcrA [K03657; EC 5.6.2.4]
* BB341_08500: ATP-dependent DNA helicase [K03657; EC 5.6.2.4]
* BB341_08520: ATP-dependent DNA helicase [K03657; EC 5.6.2.4]
* BB341_08960: exodeoxyribonuclease VII large subunit [K03601; EC 3.1.11.6]
* BB341_08965: exodeoxyribonuclease VII small subunit [K03602; EC 3.1.11.6]
* BB341_14155: single-stranded DNA-binding protein [K03111]
* BB341_19070: single-stranded DNA-binding protein [K03111]
* BB341_21740: DNA polymerase III subunit alpha [K02337; EC 2.7.7.7]
* BB341_14020: DNA polymerase III subunit beta [K02338; EC 2.7.7.7]
* BB341_13170: hypothetical protein [K02343; EC 2.7.7.7]
* BB341_19600: DNA polymerase III subunit delta [K02340; EC 2.7.7.7]
* BB341_15825: DNA polymerase III subunit delta' [K02341; EC 2.7.7.7]
* BB341_22795: DNA polymerase III subunit epsilon [K02342; EC 2.7.7.7]
* BB341_24140: DNA polymerase III subunit epsilon [K02342; EC 2.7.7.7]
* BB341_04520: DNA polymerase III subunit epsilon [K02342; EC 2.7.7.7]
* BB341_06790: DNA ligase (NAD(+)) LigA [K01972; EC 6.5.1.2]
